Protein sumoylation in Fonticula alba

Class: Protein modification. Proteins placed by automatic annotation (unreviewed entries).

Other members. Genes: H696_04577 (A0A058Z5E2)
